Organism: Schrenkiella parvula
Source: MapMan bin assignment (PLAZA 5.0)

Genes assigned to this bin (2):
- Sp1g06510
- Sp3g07740

MapMan bin: RNA biosynthesis > RNA polymerase III-dependent transcription > TFIIIb transcription factor complex > component BRF1
Identifier: 15.4.3.1
Parent bin: RNA biosynthesis > RNA polymerase III-dependent transcription > TFIIIb transcription factor complex
